Organism: Actinidia chinensis
Source: MapMan bin assignment (PLAZA 5.0)

Genes assigned to this bin (3):
- Actinidia14909
- Actinidia15001
- Actinidia16672

MapMan bin: External stimuli response > gravity > sensing and signalling > signalling protein factor (ARG1)
Identifier: 26.3.1.7
Parent bin: External stimuli response > gravity > sensing and signalling
